Organism: Sphingomonas aerophila. Proteins placed by automatic annotation (unreviewed entries).

Member: 3-hydroxyacyl-CoA dehydrogenase (EC 1.1.1.35). Genes: FHS94_000826 (A0A7W9BB90)
  a (3S)-3-hydroxyacyl-CoA + NAD(+) = a 3-oxoacyl-CoA + NADH + H(+) [RHEA:22432]
Other members. Genes: FHS94_001952 (A0A7W9BDG3)

Pathway: fatty acid beta-oxidation (lipid metabolism) in Sphingomonas aerophila.
